Capsule polysaccharide biosynthesis in Vagococcus carniphilus

Class: Capsule biogenesis. Proteins placed by automatic annotation (unreviewed entries).

Member: non-specific protein-tyrosine kinase (EC 2.7.10.2). Genes: CBF28_00700 (A0A430B937)
  L-tyrosyl-[protein] + ATP = O-phospho-L-tyrosyl-[protein] + ADP + H(+) [RHEA:10596]
